Cell cycle organisation > germline development > gamete fusion
Secale cereale, MapMan bin assignment (PLAZA 5.0)

Identifier: 13.7.2
Parent bin: Cell cycle organisation > germline development
Child terms with annotated genes: Cell cycle organisation > germline development > gamete fusion > gamete membrane fusogen (HAP2) (2); Cell cycle organisation > germline development > gamete fusion > gamete adhesion factor (GEX2) (1); Cell cycle organisation > germline development > gamete fusion > gamete interaction factor (EC1) (6)

Cell cycle organisation > germline development > gamete fusion > gamete membrane fusogen (HAP2) (2):
- GWHGASIY027380
- GWHGASIY030316

Cell cycle organisation > germline development > gamete fusion > gamete adhesion factor (GEX2) (1):
GWHGASIY026287

Cell cycle organisation > germline development > gamete fusion > gamete interaction factor (EC1) (6):
- GWHGASIY018974
- GWHGASIY033550
- GWHGASIY038807
- GWHGASIY041112
- GWHGASIY041464
- GWHGASIY043784
